MapMan bin: Protein homeostasis > autophagy > phagophore expansion > ATG8-phosphatidylethanolamine conjugation system > ATG8-conjugation E2 protein (ATG3)
Species: Panicum hallii
Database: MapMan bin assignment (PLAZA 5.0)
Identifier: 19.3.3.4.3
Parent bin: Protein homeostasis > autophagy > phagophore expansion > ATG8-phosphatidylethanolamine conjugation system

Genes assigned to this bin (1):
- Pahal.9G385700
